Vitamin B6 metabolism - Moritella marina
KEGG pathway mmaa00750
Organism: Moritella marina (Prokaryotes > Bacteria > other Gammaproteobacteria > Moritella)
Genes are placed on KEGG's reference pathway by orthology. The organism may not use every step.
Only part of this genome's gene assignments is listed here.
Class: Metabolism > Metabolism of cofactors and vitamins

Pyridoxal phosphate biosynthesis, erythrose-4P => pyridoxal-P (module M00124, complete in this genome)
Step 1: D-Erythrose 4-phosphate <=> 4-Phospho-D-erythronate. D-Erythrose 4-phosphate + NAD+ + H2O <=> 4-Phospho-D-erythronate + NADH + H+ (R01825, EC 1.2.1.72). Catalysed by D-erythrose 4-phosphate dehydrogenase: FR932_03885, FR932_13645.
Step 2: 4-Phospho-D-erythronate <=> 2-Oxo-3-hydroxy-4-phosphobutanoate. 4-Phospho-D-erythronate + NAD+ <=> 2-Oxo-3-hydroxy-4-phosphobutanoate + NADH + H+ (R04210, EC 1.1.1.290). Catalysed by erythronate-4-phosphate dehydrogenase: FR932_03330.
Step 3: 2-Oxo-3-hydroxy-4-phosphobutanoate <=> O-Phospho-4-hydroxy-L-threonine. O-Phospho-4-hydroxy-L-threonine + 2-Oxoglutarate <=> 2-Oxo-3-hydroxy-4-phosphobutanoate + L-Glutamate (R05085, EC 2.6.1.52). Catalysed by phosphoserine aminotransferase: serC (FR932_04855), FR932_18430.
Step 4: O-Phospho-4-hydroxy-L-threonine => 2-Amino-3-oxo-4-phosphonooxybutyrate. O-Phospho-4-hydroxy-L-threonine + NAD+ <=> 2-Amino-3-oxo-4-phosphonooxybutyrate + NADH + H+ (R05681, EC 1.1.1.262). Catalysed by 4-hydroxythreonine-4-phosphate dehydrogenase: pdxA (FR932_20925).
Step 5: 2-Amino-3-oxo-4-phosphonooxybutyrate => 3-Amino-2-oxopropyl phosphate. 2-Amino-3-oxo-4-phosphonooxybutyrate <=> 3-Amino-2-oxopropyl phosphate + CO2 (R07406, EC 1.1.1.262). Catalysed by 4-hydroxythreonine-4-phosphate dehydrogenase: pdxA.
Step 6: 3-Amino-2-oxopropyl phosphate => Pyridoxine phosphate. 3-Amino-2-oxopropyl phosphate + 1-Deoxy-D-xylulose 5-phosphate <=> Pyridoxine phosphate + Orthophosphate + 2 H2O (R05838, EC 2.6.99.2). Catalysed by pyridoxine 5-phosphate synthase: pdxJ (FR932_15545).
Step 7: Pyridoxine phosphate => Pyridoxal phosphate. Pyridoxine phosphate + Oxygen <=> Hydrogen peroxide + Pyridoxal phosphate (R00278, EC 1.4.3.5). Catalysed by pyridoxamine 5'-phosphate oxidase: pdxH (FR932_01555).

Further reactions
O-Phospho-4-hydroxy-L-threonine => 4-Hydroxy-L-threonine. O-Phospho-4-hydroxy-L-threonine + H2O <=> 4-Hydroxy-L-threonine + Orthophosphate (R05086, EC 4.2.3.1). Catalysed by threonine synthase: thrC (FR932_13655).
Pyridoxal => Pyridoxal phosphate. ATP + Pyridoxal <=> ADP + Pyridoxal phosphate (R00174, EC 2.7.1.35). Catalysed by pyridoxine kinase: pdxY (FR932_18040).
Pyridoxine <=> Pyridoxal. Pyridoxine + Oxygen <=> Pyridoxal + Hydrogen peroxide (R01711, EC 1.4.3.5). Catalysed by pyridoxamine 5'-phosphate oxidase: pdxH.
Pyridoxine => Pyridoxine phosphate. ATP + Pyridoxine <=> ADP + Pyridoxine phosphate (R01909, EC 2.7.1.35). Catalysed by pyridoxine kinase: pdxY.
Pyridoxamine phosphate => Pyridoxal phosphate. Pyridoxamine phosphate + H2O + Oxygen <=> Pyridoxal phosphate + Ammonia + Hydrogen peroxide (R00277, EC 1.4.3.5). Catalysed by pyridoxamine 5'-phosphate oxidase: pdxH.
Pyridoxamine <=> Pyridoxal. Pyridoxamine + H2O + Oxygen <=> Pyridoxal + Ammonia + Hydrogen peroxide (R01710, EC 1.4.3.5). Catalysed by pyridoxamine 5'-phosphate oxidase: pdxH.
Pyridoxamine => Pyridoxamine phosphate. ATP + Pyridoxamine <=> ADP + Pyridoxamine phosphate (R02493, EC 2.7.1.35). Catalysed by pyridoxine kinase: pdxY.

Modules complete in this genome
Pyridoxal phosphate biosynthesis, erythrose-4P => pyridoxal-P (M00124)
